# Quorum sensing - Aquiluna borgnonia
KEGG pathway aqg02024
Organism: Aquiluna borgnonia (Prokaryotes > Bacteria > Actinomycetota > Aquiluna)
Derived from the reference map by orthology, which does not show that the pathway is active here.
Class: Cellular Processes > Cellular community - prokaryotes

Quorum sensing (QS) is a regulatory system that allows bacteria to share information about cell density and adjust gene expression accordingly. All QS bacteria produce and release chemical signal molecules called autoinducers (AIs) that increase in concentration as a function of cell density. The most commonly studied AIs belong to one of the following three categories: acylated homoserine lactones, also referred to as AI-1, used by Gram-negative bacteria; peptide signals, used by Gram-positive bacteria; and AI-2, used by both Gram-negative and Gram-positive bacteria. QS can be divided into at least 4 steps: production of AIs by the bacterial cell; release of AIs, either actively or passively, into the surrounding environment; recognition of AIs by specific receptors; and leading to changes in gene regulation once they exceed a threshold concentration. The processes controlled by QS include virulence, competence, conjugation, antibiotic production, motility, sporulation, and biofilm formation.

Genes:
- HRU87_03670: chorismate-binding protein [K01657; EC 4.1.3.27]
- HRU87_04250: 3-deoxy-7-phosphoheptulonate synthase class II [K01626; EC 2.5.1.54]
- HRU87_00960: ABC transporter substrate-binding protein [K01999]
- HRU87_00985: branched-chain amino acid ABC transporter permease [K01997]
- HRU87_00980: branched-chain amino acid ABC transporter permease [K01998]
- HRU87_00975: ABC transporter ATP-binding protein [K01995]
- HRU87_00970: ABC transporter ATP-binding protein [K01996]
- HRU87_04265: long-chain fatty acid--CoA ligase [K01897; EC 6.2.1.3]
- ribD (HRU87_01160): bifunctional diaminohydroxyphosphoribosylaminopyrimidine deaminase/5-amino-6-(5-phosphoribosylamino)uracil reductase RibD [K11752; EC 3.5.4.26, 1.1.1.193]
- HRU87_02240: ABC transporter ATP-binding protein [K02031, K02032]
- yidC (HRU87_07090): membrane protein insertase YidC [K03217]
- secE (HRU87_06135): preprotein translocase subunit SecE [K03073]
- secG (HRU87_03795): preprotein translocase subunit SecG [K03075]
- secY (HRU87_00835): preprotein translocase subunit SecY [K03076]
- yajC (HRU87_03475): preprotein translocase subunit YajC [K03210]
- secA (HRU87_01395): preprotein translocase subunit SecA [K03070; EC 7.4.2.8]
- ftsY (HRU87_02325): signal recognition particle-docking protein FtsY [K03110]
- ffh (HRU87_02395): signal recognition particle protein [K03106; EC 3.6.5.4]

Compounds on the reference map, across all species:
Oxygen; Orthophosphate; Sulfate; Succinate semialdehyde; 4-Aminobutanoate; L-Noradrenaline; L-Adrenaline; L-Fucose; N-Butyryl-L-homoserine lactone; N-(3-Oxooctanoyl)homoserine lactone; N-Heptanoylhomoserine lactone; N-(3-Hydroxy-7-cis-tetradecenoyl)homoserine lactone; 2-Heptyl-3-hydroxy-quinolone; AI-2; 3',5'-Cyclic diGMP; CAI-1; N-Acyl-L-homoserine lactone; cis-11-Methyl-2-dodecenoic acid; 2-Heptyl-4(1H)-quinolone; N-(4-Coumaroyl)-L-homoserine lactone; (4S)-4-Hydroxy-5-phosphooxypentane-2,3-dione; N-(3-Hydroxybutanoyl)-L-homoserine lactone; N-Hexanoyl-L-homoserine lactone; N-(3-Oxohexanoyl)-L-homoserine lactone; N-Octanoyl-L-homoserine lactone; N-3-Hydroxyoctanoyl-L-homoserine lactone; N-3-Oxo-dodecanoyl-L-homoserine lactone; cis-2-Dodecenoic acid; AIP-1; CSP; CSP; Blp; SHP2; SHP3; cCF10; iCF10; cAD1; iAD1; ComX pheromone; PhrA pentapeptide; PhrC pentapeptide; PhrE pentapeptide; PhrF pentapeptide; PhrG pentapeptide; PhrH pentapeptide; PhrK pentapeptide; NprX peptide; PapR peptide; AIP-2; AIP-3; AIP-4; AgrD peptide; AgrD1 peptide; GBAP; R-THMF
